Selenocysteinyl-tRNA(Sec) biosynthesis in Myotis lucifugus

Class: Aminoacyl-tRNA biosynthesis. Proteins placed by automatic annotation (unreviewed entries).

Sub-pathway: L-seryl-tRNA(Sec) from L-serine and tRNA(Sec)
Step 1 of 1: serine--tRNA ligase (EC 6.1.1.11). Genes: SARS2 (G1NUL3), SARS1 (G1PB92)
  tRNA(Sec) + L-serine + ATP = L-seryl-tRNA(Sec) + AMP + diphosphate + H(+) [RHEA:42580]
  tRNA(Ser) + L-serine + ATP = L-seryl-tRNA(Ser) + AMP + diphosphate + H(+) [RHEA:12292]

Sub-pathway: selenocysteinyl-tRNA(Sec) from L-seryl-tRNA(Sec) (archaeal/eukaryal route)
Step 2 of 2: O-phospho-L-seryl-tRNA(Sec):L-selenocysteinyl-tRNA synthase (EC 2.9.1.2). Genes: SEPSECS (G1P5S1)
  O-phospho-L-seryl-tRNA(Sec) + selenophosphate + H2O = L-selenocysteinyl-tRNA(Sec) + 2 phosphate [RHEA:25041]
